Pathway: Pentose and glucuronate interconversions - Myotis lucifugus (little brown bat)
KEGG pathway mlf00040
Organism: Myotis lucifugus (little brown bat) (Eukaryotes > Animals > Mammals > Chiroptera)
Derived from the reference map by orthology, which does not show that the pathway is active here.
Class: Metabolism > Carbohydrate metabolism

## Glucuronate pathway (uronate pathway) (module M00014, partly present)
1) UDP-glucose <=> UDP-glucuronate. UDP-glucose + H2O + 2 NAD+ <=> UDP-glucuronate + 2 NADH + 2 H+ (R00286, EC 1.1.1.22). Catalysed by UDPglucose 6-dehydrogenase: UGDH (102420123).
2) UDP-glucuronate <=> beta-D-Glucuronoside. UDP-glucuronate + ROH <=> UDP + beta-D-Glucuronoside (R01383, EC 2.4.1.17). Catalysed by glucuronosyltransferase: 102423273, 102440452, 102440644, 102440960, 102441268, 102441782, 102441787, 102442302, 102442620, 111823445, 111828057.
3) beta-D-Glucuronoside => D-Glucuronate. H2O + beta-D-Glucuronoside <=> D-Glucuronate + Alcohol (R01478, EC 3.2.1.31). Catalysed by beta-glucuronidase: GUSB (102424280); klotho: KL (102436510).
4) D-Glucuronate <=> L-Gulonate. L-Gulonate + NADP+ <=> D-Glucuronate + NADPH + H+ (R01481, EC 1.1.1.2). Catalysed by alcohol dehydrogenase (NADP+): AKR1A1 (102429934).
5) L-Gulonate <=> 3-Dehydro-L-gulonate. L-Gulonate + NAD+ <=> 3-Dehydro-L-gulonate + NADH + H+ (R02640, EC 1.1.1.45). Catalysed by L-gulonate 3-dehydrogenase: CRYL1 (102433427).
6) 3-Dehydro-L-gulonate <=> L-Xylulose. Reaction R01905. No gene is listed for this step.
7) L-Xylulose <=> Xylitol. Reaction R01904. No gene is listed for this step.
8) Xylitol <=> D-Xylulose. Xylitol + NAD+ <=> D-Xylulose + NADH + H+ (R01896, EC 1.1.1.14). Catalysed by L-iditol 2-dehydrogenase: SORD (102431547).
9) D-Xylulose <=> D-Xylulose 5-phosphate. ATP + D-Xylulose <=> ADP + D-Xylulose 5-phosphate (R01639, EC 2.7.1.17). Catalysed by xylulokinase: XYLB (102420581).

## Further reactions
* D-Glucose 1-phosphate => UDP-glucose. UTP + D-Glucose 1-phosphate <=> Diphosphate + UDP-glucose (R00289, EC 2.7.7.9). Catalysed by UTP--glucose-1-phosphate uridylyltransferase: UGP2 (102429141).
* Xylitol <=> D-Xylose. Xylitol + NADP+ <=> D-Xylose + NADPH + H+ (R01431, EC 1.1.1.21). Catalysed by aldehyde reductase: AKR1B1 (102433656), AKR1B10 (102437578).
* D-Xylose => D-Xylonolactone. D-Xylose + NADP+ <=> D-Xylonolactone + NADPH + H+ (R01430, EC 1.1.1.179). Catalysed by dihydrodiol dehydrogenase / D-xylose 1-dehydrogenase (NADP): DHDH (102443300).
* D-Ribulose 5-phosphate <=> D-Xylulose 5-phosphate (R01529, EC 5.1.3.1). Catalysed by ribulose-phosphate 3-epimerase: RPE (102434865).
* D-Ribulose <=> D-Ribulose 5-phosphate. ATP + D-Ribulose <=> ADP + D-Ribulose 5-phosphate (R01526, EC 2.7.1.47). Catalysed by D-ribulokinase: FGGY (102438128).
* L-Arabitol <=> L-Arabinose. L-Arabitol + NAD+ <=> L-Arabinose + NADH + H+ (R01758, EC 1.1.1.21). Catalysed by aldehyde reductase: AKR1B1, AKR1B10.
* L-Arabitol <=> L-Arabinose. L-Arabitol + NADP+ <=> L-Arabinose + NADPH + H+ (R01759, EC 1.1.1.21). Catalysed by aldehyde reductase: AKR1B1, AKR1B10.
* D-Ribitol 5-phosphate <=> CDP-ribitol. CTP + D-Ribitol 5-phosphate <=> Diphosphate + CDP-ribitol (R02921, EC 2.7.7.40). Catalysed by D-ribitol-5-phosphate cytidylyltransferase: CRPPA (102417983).

## Compounds on the reference map, across all species
Pyruvate; 2-Oxoglutarate; UDP-glucose; D-Glucose 1-phosphate; Glycerone phosphate; Glycerol; UDP-glucuronate; D-Xylose; D-Glucuronate; D-Ribulose 5-phosphate; 2-Dehydro-3-deoxy-D-gluconate; D-Arabinose; D-Xylulose 5-phosphate; L-Arabinose; Glycolaldehyde; D-Ribulose; D-Xylulose; L-Xylulose; D-Galacturonate; Xylitol; 2,5-Dioxopentanoate; Pectate; Ribitol; D-Lyxose; D-Xylonate; L-Ribulose; D-Mannonate; L-Arabitol; D-Tagaturonate; 3-Dehydro-L-gulonate; Pectin; CDP-ribitol; L-Gulonate; D-Altronate; D-Fructuronate; D-Ribitol 5-phosphate; L-Ribulose 5-phosphate; L-Lyxose; D-Arabitol; D-Xylonolactone; Digalacturonate; L-Glyceraldehyde; D-Xylono-1,4-lactone; beta-D-Glucuronoside; L-Xylulose 5-phosphate; 2-Dehydro-3-deoxy-D-xylonate; 5-Dehydro-4-deoxy-D-glucuronate; (4S)-4,6-Dihydroxy-2,5-dioxohexanoate; (4R,5S)-4,5,6-Trihydroxy-2,3-dioxohexanoate; D-Glucuronate 1-phosphate; L-Xylonate; L-Lyxonate; 4-(4-Deoxy-alpha-D-gluc-4-enuronosyl)-D-galacturonate; L-Xylulose 1-phosphate; 3-Dehydro-L-gulonate 6-phosphate; L-Galactonate; 2-Dehydro-3-deoxy-L-galactonate; D-Ribulose 1-phosphate; 4-Deoxy-L-threo-hex-4-enopyranuronate

## Related pathways
* Glycolysis / Gluconeogenesis; Citrate cycle (TCA cycle); Pentose phosphate pathway; Galactose metabolism; Ascorbate and aldarate metabolism; Amino sugar and nucleotide sugar metabolism; Glycerolipid metabolism; Inositol phosphate metabolism; Riboflavin metabolism
